Organism: Alteripontixanthobacter maritimus. Proteins placed by automatic annotation (unreviewed entries).

Member: phosphatidylglycerol--prolipoprotein diacylglyceryl transferase (EC 2.5.1.145). Genes: umpA (HME9302_00195, A0A369Q9Q0)
  L-cysteinyl-[prolipoprotein] + a 1,2-diacyl-sn-glycero-3-phospho-(1'-sn-glycerol) = an S-1,2-diacyl-sn-glyceryl-L-cysteinyl-[prolipoprotein] + sn-glycerol 1-phosphate + H(+) [RHEA:56712]

Pathway: lipoprotein biosynthesis (diacylglyceryl transfer) (protein modification) in Alteripontixanthobacter maritimus.
